Organism: Segatella salivae DSM 15606. Proteins placed by automatic annotation (unreviewed entries).

Sub-pathway: agmatine from L-arginine
Step 1 of 1: arginine decarboxylase (EC 4.1.1.19). Genes: speA (HMPREF9420_1573, E6MQ05)
  L-arginine + H(+) = agmatine + CO2 [RHEA:17641]

Pathway: agmatine biosynthesis (amine and polyamine biosynthesis) in Segatella salivae DSM 15606.
